Clusters of the STRING functional association network
Organism: Streptomyces celluloflavus
Each line gives the genes, then the name.

GCA_000720995_00880, GCA_000720995_02471, GCA_000720995_02857, GCA_000720995_02866, GCA_000720995_02867, GCA_000720995_03184, GCA_000720995_04179, GCA_000720995_06604 -> Mixed, incl. CGNR zinc finger, and GtrA-like protein
GCA_000720995_00913, GCA_000720995_00914, GCA_000720995_00915, GCA_000720995_01808, GCA_000720995_04211, GCA_000720995_04717, GCA_000720995_04718, GCA_000720995_04719, GCA_000720995_05060, GCA_000720995_06173, GCA_000720995_06915, GCA_000720995_06916 -> Mixed, incl. PaaX-like protein C-terminal domain, and Helix_turn_helix, mercury resistance
GCA_000720995_01808, GCA_000720995_04211, GCA_000720995_05060, GCA_000720995_06915, GCA_000720995_06916 -> PaaX-like protein C-terminal domain, and Beta-lactamase activity
GCA_000720995_01391, GCA_000720995_03145, GCA_000720995_03146, GCA_000720995_03152, GCA_000720995_06989 -> Mixed, incl. PaaX-like protein, and NADH:flavin oxidoreductase / NADH oxidase family
GCA_000720995_01405, GCA_000720995_01468, GCA_000720995_01469, GCA_000720995_01470, GCA_000720995_01471, GCA_000720995_01472, GCA_000720995_01903, GCA_000720995_01904, GCA_000720995_02463, GCA_000720995_02464, GCA_000720995_02465, GCA_000720995_02466, GCA_000720995_02858, GCA_000720995_03121, GCA_000720995_03122, GCA_000720995_03123, GCA_000720995_03124, GCA_000720995_03125, GCA_000720995_03293, GCA_000720995_03294, GCA_000720995_03295, GCA_000720995_03296, GCA_000720995_03297, GCA_000720995_03298, GCA_000720995_03299, GCA_000720995_03300, GCA_000720995_03301, GCA_000720995_03931, GCA_000720995_03932, GCA_000720995_03933, GCA_000720995_04613, GCA_000720995_04614, GCA_000720995_04700, GCA_000720995_04701, GCA_000720995_04702, GCA_000720995_05538, GCA_000720995_05539, GCA_000720995_05540, GCA_000720995_05541, GCA_000720995_06192, GCA_000720995_06193, GCA_000720995_06194 -> Mostly uncharacterized, incl. protein-L-isoaspartate (D-aspartate) O-methyltransferase activity, and Iron-sulfur cluster-binding domain
GCA_000720995_01405, GCA_000720995_01468, GCA_000720995_01469, GCA_000720995_01470, GCA_000720995_01471, GCA_000720995_01472, GCA_000720995_01903, GCA_000720995_01904, GCA_000720995_02858, GCA_000720995_03121, GCA_000720995_03122, GCA_000720995_03123, GCA_000720995_03124, GCA_000720995_03125, GCA_000720995_03293, GCA_000720995_03294, GCA_000720995_03295, GCA_000720995_03296, GCA_000720995_03297, GCA_000720995_03298, GCA_000720995_03299, GCA_000720995_03300, GCA_000720995_03301, GCA_000720995_03931, GCA_000720995_03932, GCA_000720995_03933, GCA_000720995_04613, GCA_000720995_04614, GCA_000720995_05538, GCA_000720995_05539, GCA_000720995_05540, GCA_000720995_05541, GCA_000720995_06192, GCA_000720995_06193, GCA_000720995_06194 -> Mixed, incl. Lantibiotic biosynthesis dehydratase C-term, and Iron-sulfur cluster-binding domain
GCA_000720995_01405, GCA_000720995_01903, GCA_000720995_01904, GCA_000720995_02858, GCA_000720995_03121, GCA_000720995_03122, GCA_000720995_03123, GCA_000720995_03124, GCA_000720995_03125, GCA_000720995_03293, GCA_000720995_03294, GCA_000720995_03295, GCA_000720995_03296, GCA_000720995_03297, GCA_000720995_03298, GCA_000720995_03299, GCA_000720995_03300, GCA_000720995_03301, GCA_000720995_03931, GCA_000720995_03932, GCA_000720995_03933, GCA_000720995_04613, GCA_000720995_04614, GCA_000720995_06192, GCA_000720995_06193, GCA_000720995_06194 -> Mixed, incl. Lantibiotic biosynthesis dehydratase C-term, and Lanthionine synthetase C-like protein
GCA_000720995_01405, GCA_000720995_01903, GCA_000720995_01904, GCA_000720995_02858, GCA_000720995_03293, GCA_000720995_03294, GCA_000720995_03295, GCA_000720995_03296, GCA_000720995_03297, GCA_000720995_03298, GCA_000720995_03299, GCA_000720995_03300, GCA_000720995_03301, GCA_000720995_03931, GCA_000720995_03932, GCA_000720995_03933, GCA_000720995_04613, GCA_000720995_04614 -> Mixed, incl. protein-L-isoaspartate (D-aspartate) O-methyltransferase activity, and Iron-sulfur cluster-binding domain
GCA_000720995_03293, GCA_000720995_03294, GCA_000720995_03295, GCA_000720995_03296, GCA_000720995_03298 -> Lantibiotic biosynthesis dehydratase C-term, and Lanthionine synthetase C-like protein
GCA_000720995_03931, GCA_000720995_03932, GCA_000720995_03933, GCA_000720995_04613, GCA_000720995_04614 -> Mixed, incl. NAD(P)H-binding , and Iron-sulfur cluster-binding domain
GCA_000720995_03121, GCA_000720995_03122, GCA_000720995_03123, GCA_000720995_03124, GCA_000720995_03125 -> Lantibiotic biosynthesis dehydratase C-term, and Methionine biosynthesis protein MetW
GCA_000720995_01468, GCA_000720995_01469, GCA_000720995_01470, GCA_000720995_01471, GCA_000720995_01472 -> Mixed, incl. Iron-sulfur cluster-binding domain, and Methyltransferase domain
GCA_000720995_02463, GCA_000720995_02464, GCA_000720995_02465, GCA_000720995_02466, GCA_000720995_04700, GCA_000720995_04701, GCA_000720995_04702 -> Mixed, incl. Transglutaminase-like superfamily, and Sodium:dicarboxylate symporter family
GCA_000720995_04659, GCA_000720995_04660, GCA_000720995_04661, GCA_000720995_04662, GCA_000720995_04663 -> Mixed, incl. Domain of unknown function (DUF397), and Helix-turn-helix XRE-family like proteins
GCA_000720995_03388, GCA_000720995_03389, GCA_000720995_03390, GCA_000720995_03391, GCA_000720995_03393, GCA_000720995_03394, GCA_000720995_03396 -> Mixed, incl. Excreted virulence factor EspC, type VII ESX diderm, and Domain of unknown function (DUF397)
GCA_000720995_01069, GCA_000720995_01072, GCA_000720995_01073, GCA_000720995_01074, GCA_000720995_01075, GCA_000720995_01458, GCA_000720995_01459, GCA_000720995_01460, GCA_000720995_01461, GCA_000720995_01463, GCA_000720995_03958, GCA_000720995_04763, GCA_000720995_04764, GCA_000720995_04765, GCA_000720995_04907, GCA_000720995_04908, GCA_000720995_05056, GCA_000720995_05116, GCA_000720995_05195, GCA_000720995_05196, GCA_000720995_05197, GCA_000720995_05198, GCA_000720995_05199, GCA_000720995_05727, GCA_000720995_05728, GCA_000720995_06009, GCA_000720995_06010, GCA_000720995_06532, GCA_000720995_06533, GCA_000720995_06638, GCA_000720995_06639, GCA_000720995_06640, GCA_000720995_06641, GCA_000720995_07380, GCA_000720995_07381, GCA_000720995_07382 -> Mixed, incl. protein-L-isoaspartate (D-aspartate) O-methyltransferase activity, and Acid-amino acid ligase activity
GCA_000720995_01069, GCA_000720995_01072, GCA_000720995_01073, GCA_000720995_01074, GCA_000720995_01075, GCA_000720995_01458, GCA_000720995_01459, GCA_000720995_01460, GCA_000720995_01461, GCA_000720995_01463, GCA_000720995_03958, GCA_000720995_04763, GCA_000720995_04764, GCA_000720995_04765, GCA_000720995_04907, GCA_000720995_04908, GCA_000720995_05116, GCA_000720995_05195, GCA_000720995_05196, GCA_000720995_05197, GCA_000720995_05198, GCA_000720995_05199, GCA_000720995_05727, GCA_000720995_05728, GCA_000720995_06638, GCA_000720995_06639, GCA_000720995_06640, GCA_000720995_06641, GCA_000720995_07380, GCA_000720995_07381, GCA_000720995_07382 -> Mixed, incl. protein-L-isoaspartate (D-aspartate) O-methyltransferase activity, and Acid-amino acid ligase activity
GCA_000720995_01458, GCA_000720995_01459, GCA_000720995_01460, GCA_000720995_01461, GCA_000720995_01463, GCA_000720995_03958, GCA_000720995_04763, GCA_000720995_04764, GCA_000720995_04765, GCA_000720995_05116, GCA_000720995_05195, GCA_000720995_05196, GCA_000720995_05197, GCA_000720995_05198, GCA_000720995_05199, GCA_000720995_05727, GCA_000720995_05728, GCA_000720995_06638, GCA_000720995_06639, GCA_000720995_06640, GCA_000720995_06641, GCA_000720995_07380, GCA_000720995_07381, GCA_000720995_07382 -> Mixed, incl. protein-L-isoaspartate (D-aspartate) O-methyltransferase activity, and Acid-amino acid ligase activity
GCA_000720995_03958, GCA_000720995_04763, GCA_000720995_04764, GCA_000720995_04765, GCA_000720995_05116, GCA_000720995_05195, GCA_000720995_05196, GCA_000720995_05197, GCA_000720995_05198, GCA_000720995_05199, GCA_000720995_05727, GCA_000720995_05728, GCA_000720995_06638, GCA_000720995_06639, GCA_000720995_06640, GCA_000720995_06641, GCA_000720995_07380, GCA_000720995_07381, GCA_000720995_07382 -> Mixed, incl. protein-L-isoaspartate (D-aspartate) O-methyltransferase activity, and Acid-amino acid ligase activity
GCA_000720995_03958, GCA_000720995_04763, GCA_000720995_04764, GCA_000720995_04765, GCA_000720995_05116, GCA_000720995_05727, GCA_000720995_05728, GCA_000720995_06638, GCA_000720995_06639, GCA_000720995_06640, GCA_000720995_06641, GCA_000720995_07380, GCA_000720995_07381, GCA_000720995_07382 -> Mixed, incl. protein-L-isoaspartate (D-aspartate) O-methyltransferase activity, and Ribosomally synthesised peptide in actinomycetes
GCA_000720995_03958, GCA_000720995_06638, GCA_000720995_06639, GCA_000720995_06640, GCA_000720995_06641 -> Protein-L-isoaspartate(D-aspartate) O-methyltransferase (PCMT), and Acid-amino acid ligase activity
GCA_000720995_04763, GCA_000720995_04764, GCA_000720995_04765, GCA_000720995_05116, GCA_000720995_07380, GCA_000720995_07381, GCA_000720995_07382 -> Mixed, incl. Ribosomal RNA adenine dimethylase, and Ribosomally synthesised peptide in actinomycetes
GCA_000720995_05195, GCA_000720995_05196, GCA_000720995_05197, GCA_000720995_05198, GCA_000720995_05199 -> Mixed, incl. Methyltransferase domain, and Acid-amino acid ligase activity
GCA_000720995_01458, GCA_000720995_01459, GCA_000720995_01460, GCA_000720995_01461, GCA_000720995_01463 -> Mixed, incl. Mycolic acid cyclopropane synthetase, and Acid-amino acid ligase activity
GCA_000720995_01069, GCA_000720995_01072, GCA_000720995_01073, GCA_000720995_01074, GCA_000720995_01075 -> Mixed, incl. SURF1 family, and Glycosyl hydrolases family 15
GCA_000720995_05056, GCA_000720995_06009, GCA_000720995_06010, GCA_000720995_06532, GCA_000720995_06533 -> Mixed, incl. Bacterial-like globin, and Single-stranded RNA binding
GCA_000720995_06696, GCA_000720995_06697, GCA_000720995_06698, GCA_000720995_06699, GCA_000720995_06700, GCA_000720995_06701, GCA_000720995_06702, GCA_000720995_06936, GCA_000720995_06937, GCA_000720995_06938, GCA_000720995_06940, GCA_000720995_06941, GCA_000720995_06942, GCA_000720995_06943, GCA_000720995_06944, GCA_000720995_06945, GCA_000720995_06946, GCA_000720995_06947, GCA_000720995_06948, GCA_000720995_07411, GCA_000720995_07412, GCA_000720995_07413, GCA_000720995_07415, GCA_000720995_07416, GCA_000720995_07417 -> Mixed, incl. Pfam phage integrase family, and Protein of unknown function (DUF2637)
GCA_000720995_06936, GCA_000720995_06937, GCA_000720995_06938, GCA_000720995_06940, GCA_000720995_06941, GCA_000720995_06942, GCA_000720995_06943, GCA_000720995_06944, GCA_000720995_06945, GCA_000720995_06946, GCA_000720995_06947, GCA_000720995_06948, GCA_000720995_07411, GCA_000720995_07412, GCA_000720995_07413, GCA_000720995_07415, GCA_000720995_07416, GCA_000720995_07417 -> Mixed, incl. Protein of unknown function (DUF2637), and Pfam phage integrase family
GCA_000720995_06936, GCA_000720995_06937, GCA_000720995_06938, GCA_000720995_06940, GCA_000720995_06941, GCA_000720995_06942, GCA_000720995_06943, GCA_000720995_06944, GCA_000720995_06945, GCA_000720995_06946, GCA_000720995_06947, GCA_000720995_06948 -> Mostly uncharacterized, incl. Protein of unknown function (DUF2637), and Pfam phage integrase family
GCA_000720995_06941, GCA_000720995_06942, GCA_000720995_06944, GCA_000720995_06945, GCA_000720995_06946 -> Mixed, incl. Protein of unknown function (DUF2637), and Unfolded protein binding
GCA_000720995_07411, GCA_000720995_07412, GCA_000720995_07413, GCA_000720995_07415, GCA_000720995_07416, GCA_000720995_07417 -> Mixed, incl. Protein of unknown function (DUF2637), and Helix-turn-helix domain
GCA_000720995_06696, GCA_000720995_06697, GCA_000720995_06698, GCA_000720995_06699, GCA_000720995_06700, GCA_000720995_06701, GCA_000720995_06702 -> Mixed, incl. Putative peptidoglycan binding domain, and Pfam phage integrase family
GCA_000720995_00096, GCA_000720995_01115, GCA_000720995_01121, GCA_000720995_01684, GCA_000720995_02219, GCA_000720995_02345, GCA_000720995_02375, GCA_000720995_02599, GCA_000720995_02710, GCA_000720995_03011, GCA_000720995_03069, GCA_000720995_03155, GCA_000720995_03330, GCA_000720995_03537, GCA_000720995_03827, GCA_000720995_03828, GCA_000720995_04039, GCA_000720995_04172, GCA_000720995_04296, GCA_000720995_04382, GCA_000720995_04791, GCA_000720995_05588, GCA_000720995_05649, GCA_000720995_05887, GCA_000720995_06035, GCA_000720995_06498, GCA_000720995_06934, GCA_000720995_06992, GCA_000720995_06994, GCA_000720995_07180, GCA_000720995_07383, GCA_000720995_07394 -> Mixed, incl. Pilus, and GDSL-like Lipase/Acylhydrolase family
GCA_000720995_01115, GCA_000720995_01121, GCA_000720995_03069, GCA_000720995_03330, GCA_000720995_03537, GCA_000720995_03827, GCA_000720995_03828, GCA_000720995_04172, GCA_000720995_04382, GCA_000720995_04791, GCA_000720995_05649, GCA_000720995_05887, GCA_000720995_06035, GCA_000720995_06498, GCA_000720995_06992, GCA_000720995_06994, GCA_000720995_07180 -> Mixed, incl. Pilus, and PASTA domain
GCA_000720995_03330, GCA_000720995_03537, GCA_000720995_03827, GCA_000720995_03828, GCA_000720995_04172, GCA_000720995_04382, GCA_000720995_04791, GCA_000720995_06498 -> Mixed, incl. Protease inhibitor, and Pilus
GCA_000720995_05933, GCA_000720995_05934, GCA_000720995_05935, GCA_000720995_05936, GCA_000720995_05937, GCA_000720995_05938, GCA_000720995_05939, GCA_000720995_05940, GCA_000720995_05941, GCA_000720995_05942 -> Mixed, incl. seryl-tRNA aminoacylation, and Catalase activity
GCA_000720995_01115, GCA_000720995_01121, GCA_000720995_03069, GCA_000720995_05887, GCA_000720995_06992, GCA_000720995_06994, GCA_000720995_07180 -> Mixed, incl. Pilus, and PASTA domain
GCA_000720995_00096, GCA_000720995_01684, GCA_000720995_02219, GCA_000720995_02345, GCA_000720995_02599, GCA_000720995_02710, GCA_000720995_03155, GCA_000720995_04039, GCA_000720995_04296, GCA_000720995_06934, GCA_000720995_07383 -> Mixed, incl. GDSL-like Lipase/Acylhydrolase family, and Cellulase activity
GCA_000720995_02345, GCA_000720995_02710, GCA_000720995_04296, GCA_000720995_06934, GCA_000720995_07383 -> Mixed, incl. Triglyceride lipase activity, and Ricin-type beta-trefoil
GCA_000720995_05934, GCA_000720995_05935, GCA_000720995_05936, GCA_000720995_05937, GCA_000720995_05938 -> Mixed, incl. seryl-tRNA aminoacylation, and P-aminobenzoate N-oxygenase AurF
